Nitrogen metabolism in Caulobacter segnis ATCC 21756
Subsystem of EMBL GEMs Caulobacter segnis ATCC 21756, a genome-scale metabolic model of Caulobacter segnis ATCC 21756. It holds 8 reactions and 7 genes.
The model file names no subsystems; reactions are grouped by the subsystem or pathway that their identifiers have in BiGG, VMH, KEGG or MetaCyc, so a group may be only a fragment of its pathway.

reaction | equation | compartment | EC | gene rule | PMID
Allantoinase | Allantoin + H2O → Allantoate + H+ | cytosol | 3.5.2.5 | puuE or B7G68_RS12680 | -
L-glutamate ferredoxin oxidoreductase | 2-Oxoglutarate + L-Glutamine + 2 H+ + 2 Reduced ferredoxin → 2 L-Glutamate + 2 Oxidized ferredoxin | cytosol | 1.4.7.1 | gltB | -
GLYCL 2 | CO2 + 5,10-Methylenetetrahydrofolate + NADH + Ammonium → Glycine + NAD+ + 5,6,7,8-Tetrahydrofolate | cytosol | 2.1.2.10 | WP_083778446.1 | -
Nitrous oxide reductase (nadh) | H+ + Nitrous oxide + NADH → H2O + NAD+ + Nitrogen | cytosol | 1.7.99.6 | - | -
Nitrogenase | 16 ATP + 16 H2O + 4 Ferredoxin (reduced form 4:2) + Nitrogen → 16 ADP + 6 H+ + H2 + 2 Ammonium + 16 Phosphate + 4 Ferredoxin (oxidized form 4:2) | cytosol | - | - | -
Ferredoxin-nitrate reductase | 2 H+ + Nitrate + 2 Reduced ferredoxin → H2O + Nitrite + 2 Oxidized ferredoxin | cytosol | 1.7.7.2 | B7G68_RS10530 | -
Nitric Oxide reductase (cytochrome b) periplasmic | Menaquinol 8 [cytosol] + 2 Nitric oxide [periplasm] → Menaquinone 8 [cytosol] + H2O [periplasm] + Nitrous oxide [periplasm] | several | - | B7G68_RS15540 | -
Ureidoglycolate hydrolase | 2 H+ + H2O + (-)-Ureidoglycolate → CO2 + Glyoxylate + 2 Ammonium | cytosol | 3.5.3.19 | WP_083778458.1 | -